Oxidative Phosphorylation in Desulfobacter postgatei 2ac9
Subsystem of EMBL GEMs Desulfobacter postgatei 2ac9, a genome-scale metabolic model of Desulfobacter postgatei 2ac9. It holds 14 reactions and 10 genes.
The model file names no subsystems; reactions are grouped by the subsystem or pathway that their identifiers have in BiGG, VMH, KEGG or MetaCyc, so a group may be only a fragment of its pathway.

1. Calcium transport via ABC system (CA2abc), EC 3.6.3.8
   ATP [cytosol] + H2O [cytosol] + Calcium [extracellular space] -> ADP [cytosol] + Calcium [cytosol] + H+ [cytosol] + Phosphate [cytosol]
   Genes: WP_004070449.1

2. Hydrogenase (ubiquinone-8: 2 protons) (HYD1)
   2 H+ [cytosol] + H2 [cytosol] + Ubiquinone-8 [cytosol] -> Ubiquinol-8 [cytosol] + 2 H+ [extracellular space]
   Genes: WP_004072606.1 and WP_004072624.1

3. Hydrogenase (ubiquinone-8: 2 protons) (periplasm) (HYD1pp)
   2 H+ [cytosol] + H2 [cytosol] + Ubiquinone-8 [cytosol] -> Ubiquinol-8 [cytosol] + 2 H+ [periplasm]
   Genes: WP_004072606.1 and WP_004072624.1

4. Hydrogenase (menaquinone8: 2 protons) (periplasm) (HYD2pp)
   2 H+ [cytosol] + H2 [cytosol] + Menaquinone 8 [cytosol] -> Menaquinol 8 [cytosol] + 2 H+ [periplasm]
   Genes: WP_004072606.1 and WP_004072624.1

5. L-Lactate dehydrogenase (ubiquinone) (L_LACD2), EC 1.1.2.3
   L-Lactate + Ubiquinone-8 -> Pyruvate + Ubiquinol-8  (cytosol)
   Genes: WP_004074077.1

6. L-Lactate dehydrogenase (menaquinone) (L_LACD3), EC 1.1.2.3
   L-Lactate + Menaquinone 8 -> Menaquinol 8 + Pyruvate  (cytosol)
   Genes: WP_004074077.1

7. NADH dehydrogenase (ubiquinone-8 ) (NADH5)
   H+ + Nicotinamide adenine dinucleotide - reduced + Ubiquinone-8 -> Nicotinamide adenine dinucleotide + Ubiquinol-8  (cytosol)
   Genes: WP_004075333.1

8. NAD transhydrogenase (NADTRHD), EC 1.6.1.3
   Nicotinamide adenine dinucleotide + Nicotinamide adenine dinucleotide phosphate - reduced -> Nicotinamide adenine dinucleotide - reduced + Nicotinamide adenine dinucleotide phosphate  (cytosol)
   Genes: WP_004074039.1

9. Nitrite Reductase (NADH) (NTRIR2x), EC 1.7.1.4
   5 H+ + 3 Nicotinamide adenine dinucleotide - reduced + Nitrite -> 2 H2O + 3 Nicotinamide adenine dinucleotide + Ammonium  (cytosol)
   Genes: WP_004075715.1

10. QRr
   H+ + Nicotinamide adenine dinucleotide phosphate - reduced + Ubiquinone -> Nicotinamide adenine dinucleotide phosphate + Ubiquinol  (cytosol)
   Genes: WP_004071698.1

11. Thioredoxin reductase (NADPH) (TRDR), EC 1.8.1.9
   H+ + Nicotinamide adenine dinucleotide phosphate - reduced + Oxidized thioredoxin -> Nicotinamide adenine dinucleotide phosphate + Reduced thioredoxin  (cytosol)
   Genes: WP_004070588.1 or WP_004075516.1

12. Dimethyl sulfoxide reductase (Demethylmenaquinol 8) (DMSOR2e)
   2-Demethylmenaquinol 8 [cytosol] + Dimethyl sulfoxide [extracellular space] -> 2-Demethylmenaquinone 8 [cytosol] + Dimethyl sulfide [extracellular space] + H2O [extracellular space]

13. Hydrogenase (Demethylmenaquinone-8: 2 protons) (HYD3), EC 1.18.99.1
   2-Demethylmenaquinone 8 [cytosol] + 2 H+ [cytosol] + H2 [cytosol] -> 2-Demethylmenaquinol 8 [cytosol] + 2 H+ [extracellular space]
   Genes: WP_004072606.1 and WP_004072624.1

14. Hydrogenase (Demethylmenaquinone-8: 2 protons) (periplasm) (HYD3pp), EC 1.18.99.1
   2-Demethylmenaquinone 8 [cytosol] + 2 H+ [cytosol] + H2 [cytosol] -> 2-Demethylmenaquinol 8 [cytosol] + 2 H+ [periplasm]
   Genes: WP_004072606.1 and WP_004072624.1

Genes: WP_004070449.1, WP_004072606.1, WP_004072624.1, WP_004074077.1, WP_004075333.1, WP_004074039.1, WP_004075715.1, WP_004071698.1, WP_004070588.1, WP_004075516.1